Pathway: Protein processing in endoplasmic reticulum - Kordia antarctica
KEGG pathway kan04141
Organism: Kordia antarctica (Prokaryotes > Bacteria > Bacteroidota > Kordia)
Derived from the reference map by orthology, which does not show that the pathway is active here.
Class: Genetic Information Processing > Folding, sorting and degradation

The endoplasmic reticulum (ER) is a subcellular organelle where proteins are folded with the help of lumenal chaperones. Newly synthesized peptides enter the ER via the sec61 pore and are glycosylated. Correctly folded proteins are packaged into transport vesicles that shuttle them to the Golgi complex. Misfolded proteins are retained within the ER lumen in complex with molecular chaperones. Proteins that are terminally misfolded bind to BiP and are directed toward degradation through the proteasome in a process called ER-associated degradation (ERAD). Accumulation of misfolded proteins in the ER causes ER stress and activates a signaling pathway called the unfolded protein response (UPR). In certain severe situations, however, the protective mechanisms activated by the UPR are not sufficient to restore normal ER function and cells die by apoptosis.

## Genes
* htpG (IMCC3317_41950): Chaperone protein HtpG [K04079]
* hspA (IMCC3317_43390): Spore protein SP21 [K13993]
